MapMan bin: Protein homeostasis > ubiquitin-proteasome system > ubiquitin-fold protein conjugation > ubiquitin conjugation (ubiquitylation) > ubiquitin-ligase E3 activities > RING-domain E3 ligase activities > RING-H2-class ligase activities > ubiquitin protein ligase (DRR1)
Species: Arabidopsis thaliana
Database: MapMan bin assignment (MapMan store resource 532)
Identifier: 19.2.2.1.4.3.3.9
Parent bin: Protein homeostasis > ubiquitin-proteasome system > ubiquitin-fold protein conjugation > ubiquitin conjugation (ubiquitylation) > ubiquitin-ligase E3 activities > RING-domain E3 ligase activities > RING-H2-class ligase activities

Genes assigned to this bin (5):
- AT4G26580 (RING/U-box superfamily protein)
- AT5G55970 (RING/U-box superfamily protein)
- AT4G32600 (C3H4 type zinc finger protein)
- AT1G15625 (E3 ubiquitin-protein ligase)
- AT1G80400 (RING/U-box superfamily protein)
